Organism: Sulfuritortus calidifontis J1A, genome GCF_003967275.1 (Betaproteobacteria); 2 of 3 orthologous groups of one pathway present.

- LipA, Lipoate synthase (COG0320; EC 2.8.1.8): EL388_RS00790 (WP_126458204.1, 308 aa), EL388_RS10290 (WP_232019116.1, 322 aa)
- LipB, Lipoate-protein ligase B (COG0321; EC 2.3.1.181): EL388_RS13285 (WP_197721894.1, 230 aa)
Not found in this genome: LplA (COG0095)

Pathway or system: Lipoate biosynthesis.
